# Protein biosynthesis > ribosome biogenesis > rRNA biosynthesis > post-transcriptional rRNA modification > methylation > rRNA guanosine methyltransferase (RID2/Bud23/WBSCR22)

Organism: Anthoceros agrestis
Source: MapMan bin assignment (PLAZA 5.0)

Genes assigned to this bin (2):
- AagrBONN_evm.TU.Sc2ySwM_344.3468
- AagrBONN_evm.TU.Sc2ySwM_344.4914

Identifier: 17.1.1.2.1.4
Parent bin: Protein biosynthesis > ribosome biogenesis > rRNA biosynthesis > post-transcriptional rRNA modification > methylation
